# Sulfur relay system - Meyerozyma guilliermondii
KEGG pathway pgu04122
Organism: Meyerozyma guilliermondii (Eukaryotes > Fungi > Ascomycetes > Pichiomycetes)
Genes are placed on KEGG's reference pathway by orthology. The organism may not use every step.
Class: Genetic Information Processing > Folding, sorting and degradation

Ubiquitin and ubiquitin-like proteins (Ubls) are signalling messengers that control many cellular functions, such as cell proliferation, apoptosis, and DNA repair. It is suggested that Ub-protein modification evolved from prokaryotic sulfurtransfer systems. Molybdenum cofactor (Moco) and thiamin are sulfur-containing cofactors whose biosynthesis includes a key sulfur transfer step that uses unique sulfur carrier proteins, MoaD and ThiS. Ubiquitin, MoaD, and ThiS are all structurally related proteins whose C-termini are activated through adenylation by homologous E1-like enzymes. s2T biosynthesis may share similar chemistry with Moco and thiamin synthesis. In Saccharomyces cerevisiae, Urm1 and Uba4 function as part of a ubl protein conjugation system, though they have sequence homology to bacterial sulfur-transfer enzymes and the ability to function in sulfur transfer.

Interactions and regulation (reference wiring, genes placed by orthology):
* PGUG_04277 [iscS] activates PGUG_03577 [TST].
* PGUG_03577 [TST] activates PGUG_04417 [MOCS3].
* PGUG_05255 [CTU1] activates PGUG_00310 [CTU2].
* PGUG_04277 [iscS] activates PGUG_04417 [MOCS3].

Genes:
* PGUG_04277: cysteine desulfurase, mitochondrial precursor [K04487; EC 2.8.1.7]
* PGUG_03577: hypothetical protein [K01011; EC 2.8.1.1, 2.8.1.2]
* PGUG_04417: hypothetical protein [K11996; EC 2.7.7.80, 2.8.1.11]
* PGUG_05255: hypothetical protein [K14168; EC 2.7.7.-]
* PGUG_00310: hypothetical protein [K14169]
* PGUG_04578: hypothetical protein [K14171; EC 1.11.1.24]
* PGUG_04876: hypothetical protein [K14171; EC 1.11.1.24]
